Vesicle trafficking > endocytic trafficking > ubiquitylated cargo adaptation
Davidia involucrata, MapMan bin assignment (PLAZA 5.0)

Identifier: 22.4.3
Parent bin: Vesicle trafficking > endocytic trafficking
Child terms with annotated genes: Vesicle trafficking > endocytic trafficking > ubiquitylated cargo adaptation > ubiquitin adaptor protein (TOL) (9); Vesicle trafficking > endocytic trafficking > ubiquitylated cargo adaptation > cargo deubiquitination (7)

Vesicle trafficking > endocytic trafficking > ubiquitylated cargo adaptation > ubiquitin adaptor protein (TOL) (9):
Dinv22402, Dinv25772, Dinv16806, Dinv29155, Dinv35440, Dinv17255, Dinv41152, Dinv30264, Dinv14239

Vesicle trafficking > endocytic trafficking > ubiquitylated cargo adaptation > cargo deubiquitination (7):
- Dinv16173
- Dinv15288
- Dinv44315
- Dinv15694
- Dinv04890
- Dinv28120
- Dinv02078
